Proteasomal Pup-dependent pathway in Klenkia marina

Class: Protein degradation. Proteins placed by automatic annotation (unreviewed entries).

Other members. Genes: prcB (SAMN03159343_3165, A0A1G4YN23), pup (SAMN03159343_3166, A0A1G4YN33), pafA (SAMN03159343_3163, A0A1G4YNF0), prcA (SAMN03159343_3164, A0A1G4YNH6)
